Organism: Tarenaya hassleriana
Source: MapMan bin assignment (PLAZA 5.0)

Genes assigned to this bin (2):
- THA.LOC104823098
- THA.LOC104820691

MapMan bin: Protein homeostasis > ubiquitin-proteasome system > membrane-associated protein degradation > chloroplast-associated protein degradation (CHLORAD) > E3 ubiquitin protein ligase (SP1)
Identifier: 19.2.4.3.1
Parent bin: Protein homeostasis > ubiquitin-proteasome system > membrane-associated protein degradation > chloroplast-associated protein degradation (CHLORAD)
